One subsystem of AGORA2 Coprococcus comes ERR1022290, a genome-scale metabolic model of Coprococcus comes ERR1022290, version 2.01: 29 reactions and 20 genes.

1. CDP-glycerol polyglycerophosphate glycerophosphotransferase
   N-Acetyl-beta-D-mannosaminyl-1,4-N-acetyl-D- glucosaminyldiphosphoundecaprenol + 45 CDPglycerol <=> 45 CMP + 45 proton + Prenol-45n teichoic acid  (cytosol)
   MetaNetX MNXR28650

2. D-alanine-polyphosphoribitol ligase
   45 D-alanine + 45 ATP + Prenol-45n teichoic acid => 45 AMP + 45 Water + 45 Diphosphate + Prenol-45n teichoic acid-alanine substituted  (cytosol)
   MetaNetX MNXR28649

3. Teichoic acid D-alanine substituted export
   Peptidoglycan polymer (n-1 subunits) + Prenol-45n teichoic acid-alanine substituted <=> glycerol teichoic acid (n=45), linked, D-ala substituted + Undecaprenyl phosphate  (cytosol)
   Genes: (ERR1022290.contigs.RAST.CDS.1867 or ERR1022290.contigs.RAST.CDS.1373) and unknown gene
   MetaNetX MNXR28654

4. UDP-N-acetylglucosamine:undecaprenylphosphate N-acetylglucosamine -1-phosphate transferase, EC 2.7.8.33
   UDP-N-acetyl-alpha-D-glucosamine(2-) + Undecaprenyl phosphate => UMP + Undecaprenyl diphospho N-acetyl-glucosamine  (cytosol)
   MetaNetX MNXR81467

5. Minor teichoic acid synthesis (n=30)
   Water + 30 UDP-N-acetyl-D-galactosamine(2-) + 30 UDPglucose <=> minor teichoic acid (acetylgalactosamine glucose phosphate, n=30) + 30 UDP + 30 UMP  (cytosol)
   MetaNetX MNXR84311

6. phospho-N-acetylmuramoyl-pentapeptide-transferase (gamma-glutamate), EC 2.7.8.13
   UDP-N-acetylmuramoyl-L-alanyl-gamma-D-glutamyl-L-lysyl-D-alanyl-D-alanine + Undecaprenyl phosphate => Undecaprenyl-diphospho-N-acetylmuramoyl-L-alanyl-gamma-D-glutamyl-L-lysyl-D-alanyl-D-alanine + UMP  (cytosol)
   Genes: ERR1022290.contigs.RAST.CDS.2958
   MetaNetX MNXR55822

7. UDP-N-acetylglucosamine-N-acetylmuramyl-(pentapeptide)pyrophosphoryl-undecaprenol N-acetylglucosamine transferase, EC 2.4.1.227
   Undecaprenyl-diphospho-N-acetylmuramoyl-L-alanyl-gamma-D-glutamyl-L-lysyl-D-alanyl-D-alanine + UDP-N-acetyl-alpha-D-glucosamine(2-) => proton + Undecaprenyl-diphospho-N-acetylmuramoyl-(N-acetylglucosamine)-L-alanyl-gamma-D-glutamyl-L-lysyl-D-alanyl-D-alanine + UDP  (cytosol)
   Genes: ERR1022290.contigs.RAST.CDS.2137
   MetaNetX MNXR55984

8. glutamine synthetase (uaaGgla), EC 6.3.1.2
   ATP + Ammonium + Undecaprenyl-diphospho-N-acetylmuramoyl-(N-acetylglucosamine)-L-alanyl-gamma-D-glutamyl-L-lysyl-D-alanyl-D-alanine => ADP + proton + hydrogenphosphate + Undecaprenyl-diphospho-N-acetylmuramoyl-(N-acetylglucosamine)-L-alanyl-D-isoglutaminyl-L-lysyl-D-alanyl-D-alanine  (cytosol)
   Genes: ERR1022290.contigs.RAST.CDS.417
   MetaNetX MNXR83020

9. phospho-N-acetylmuramoyl-pentapeptide-transferase (meso-2,6-diaminopimelate), EC 2.7.8.13
   Undecaprenyl phosphate + UDP-N-acetylmuramoyl-L-alanyl-D-glutamyl-meso-2,6-diaminopimeloyl-D-alanyl-D-alanine => Undecaprenyl-diphospho-N-acetylmuramoyl-L-alanyl-D-glutamyl-meso-2,6-diaminopimeloyl-D-alanyl-D-alanine + UMP  (cytosol)
   Genes: ERR1022290.contigs.RAST.CDS.2958
   MetaNetX MNXR4101

10. UDP-N-acetylglucosamine-N-acetylmuramyl-(pentapeptide)pyrophosphoryl-undecaprenol N-acetylglucosamine transferase, EC 2.4.1.227
   UDP-N-acetyl-alpha-D-glucosamine(2-) + Undecaprenyl-diphospho-N-acetylmuramoyl-L-alanyl-D-glutamyl-meso-2,6-diaminopimeloyl-D-alanyl-D-alanine => proton + Undecaprenyl-diphospho-N-acetylmuramoyl-(N-acetylglucosamine)-L-ala-D-glu-meso-2,6-diaminopimeloyl-D-ala-D-ala + UDP  (cytosol)
   Genes: ERR1022290.contigs.RAST.CDS.2137
   MetaNetX MNXR55985

11. glutamine synthetase (uaagmda), EC 6.3.1.2
   ATP + Ammonium + Undecaprenyl-diphospho-N-acetylmuramoyl-(N-acetylglucosamine)-L-ala-D-glu-meso-2,6-diaminopimeloyl-D-ala-D-ala => ADP + proton + hydrogenphosphate + Undecaprenyl-diphospho-N-acetylmuramoyl-(N-acetylglucosamine)-L-alanyl-D-glutaminyl-meso-2,6-diaminopimeloyl-D-alanyl-D-alanine  (cytosol)
   Genes: ERR1022290.contigs.RAST.CDS.417
   MetaNetX MNXR83021

12. Peptidoglycan subunit synthesis
   Peptidoglycan polymer (n-1 subunits) + proton + Undecaprenyl-diphospho-N-acetylmuramoyl-(N-acetylglucosamine)-L-ala-D-glu-meso-2,6-diaminopimeloyl-D-ala-D-ala => Peptidoglycan polymer (n subunits) + Carbon dioxide + Undecaprenyl diphosphate  (cytosol)
   Genes: ERR1022290.contigs.RAST.CDS.671 or ERR1022290.contigs.RAST.CDS.2006
   MetaNetX MNXR67415

13. undecaprenyl-diphosphatase, EC 3.6.1.27
   Water + Undecaprenyl diphosphate => proton + hydrogenphosphate + Undecaprenyl phosphate  (cytosol)
   Genes: ERR1022290.contigs.RAST.CDS.158
   MetaNetX MNXR55989

14. Teichoic acid glucose substituted export
   Peptidoglycan polymer (n-1 subunits) + Prenol-45n teichoic acid-glucose substituted <=> glycerol teichoic acid (n=45), linked, glucose substituted + Undecaprenyl phosphate  (cytosol)
   Genes: unknown gene and (ERR1022290.contigs.RAST.CDS.1373 or ERR1022290.contigs.RAST.CDS.1867)
   MetaNetX MNXR28653

15. Teichoic acid unsubstituted export
   Peptidoglycan polymer (n-1 subunits) + Prenol-45n teichoic acid <=> glycerol teichoic acid (n=45), linked, unsubstituted + Undecaprenyl phosphate  (cytosol)
   Genes: (ERR1022290.contigs.RAST.CDS.1373 or ERR1022290.contigs.RAST.CDS.1867) and unknown gene
   MetaNetX MNXR28652

16. Polyglycerol-phosphate alpha-glucosyltransferase
   Prenol-45n teichoic acid + 45 UDPglucose <=> 45 proton + Prenol-45n teichoic acid-glucose substituted + 45 UDP  (cytosol)
   MetaNetX MNXR80491

17. glucosamine-1-phosphate N-acetyltransferase, EC 2.3.1.157
   Acetyl-CoA + D-Glucosamine 1-phosphate => N-Acetyl-D-glucosamine 1-phosphate + Coenzyme A + proton  (cytosol)
   Genes: unknown gene and ERR1022290.contigs.RAST.CDS.469
   MetaNetX MNXR2417

18. glutamine synthetase (uaaAgld), EC 6.3.1.2
   ATP + Ammonium + Undecaprenyl-diphospho-N-acetylmuramoyl-(N-acetylglucosamine)-L-alanyl-D-glutamyl-L-lysyl-D-alanyl-D-alanine => ADP + proton + hydrogenphosphate + Undecaprenyl-diphospho-N-acetylmuramoyl-(N-acetylglucosamine)-L-alanyl-D-glutaminyl-L-lysyl-D-alanyl-D-alanine  (cytosol)
   Genes: ERR1022290.contigs.RAST.CDS.417
   MetaNetX MNXR83019

19. Hexadecanoyl(palmitoyl)-glycerol-3-phosphate O-acyltransferase
   Glycerol 3-phosphate + fa6coa,Iso-C16:0 CoA Isohexadecanoyl-CoA <=> 1-hexadecanoyl-sn-glycerol 3-phosphate + Coenzyme A  (cytosol)
   Genes: ERR1022290.contigs.RAST.CDS.258 and ERR1022290.contigs.RAST.CDS.2378
   MetaNetX MNXR80496

20. phosphoglucosamine mutase, EC 5.4.2.10
   D-Glucosamine 1-phosphate <=> D-Glucosamine 6-phosphate  (cytosol)
   Genes: ERR1022290.contigs.RAST.CDS.3105
   MetaNetX MNXR4183

21. Stearoyl-glycerol-3-phosphate O-acyltransferase
   Glycerol 3-phosphate + Stearoyl-CoA (n-C18:0CoA) => 1-octadecanoyl-sn-glycerol 3-phosphate + Coenzyme A  (cytosol)
   Genes: ERR1022290.contigs.RAST.CDS.2378 and ERR1022290.contigs.RAST.CDS.258
   MetaNetX MNXR92341

22. Tetradecanoyl-CoA(myristoyl)-glycerol-3-phosphate O-acyltransferase
   Glycerol 3-phosphate + Tetradecanoyl-CoA (n-C14:0CoA) <=> 1-tetradecanoyl-sn-glycerol 3-phosphate + Coenzyme A  (cytosol)
   Genes: ERR1022290.contigs.RAST.CDS.2378 and ERR1022290.contigs.RAST.CDS.258
   MetaNetX MNXR28660

23. DTDP-4-Dehydrorhamnose 3, 5-Epimerase, EC 5.1.3.13
   dTDP-4-dehydro-6-deoxy-alpha-D-glucose(2-) => dTDP-4-dehydro-6-deoxy-L-mannose(2-)  (cytosol)
   Genes: ERR1022290.contigs.RAST.CDS.1878 or ERR1022290.contigs.RAST.CDS.1359
   MetaNetX MNXR74752

24. UDP-N-acetylenolpyruvoylglucosamine reductase, EC 1.1.1.158
   proton + Nicotinamide adenine dinucleotide phosphate - reduced + UDP-N-acetyl-3-O-(1-carboxyvinyl)-D-glucosamine => Nicotinamide adenine dinucleotide phosphate + UDP-N-acetylmuramate  (cytosol)
   Genes: ERR1022290.contigs.RAST.CDS.202
   MetaNetX MNXR55988

25. UDP-N-acetylmuramoyl-L-alanine synthetase, EC 6.3.2.8
   L-alanine + ATP + UDP-N-acetylmuramate => ADP + proton + hydrogenphosphate + UDP-N-acetylmuramoyl-L-alanine  (cytosol)
   Genes: ERR1022290.contigs.RAST.CDS.1131
   MetaNetX MNXR55986

26. UDP-N-acetylmuramoyl-L-alanyl-D-glutamate synthetase, EC 6.3.2.9
   ATP + D-Glutamate + UDP-N-acetylmuramoyl-L-alanine => ADP + proton + hydrogenphosphate + UDP-N-acetylmuramoyl-L-alanyl-D-glutamate  (cytosol)
   Genes: ERR1022290.contigs.RAST.CDS.2957
   MetaNetX MNXR5205

27. UDP-N-acetylmuramoyl-L-alanyl-D-glutamyl-meso-2,6-diaminopimelate synthetase, EC 6.3.2.13
   meso-2,6-Diaminoheptanedioate + ATP + UDP-N-acetylmuramoyl-L-alanyl-D-glutamate => ADP + proton + hydrogenphosphate + UDP-N-acetylmuramoyl-L-alanyl-D-gamma-glutamyl-meso-2,6-diaminopimelate  (cytosol)
   Genes: ERR1022290.contigs.RAST.CDS.3066 or ERR1022290.contigs.RAST.CDS.3067
   MetaNetX MNXR5186

28. UDP-N-acetylmuramoyl-L-alanyl-D-glutamyl-meso-2,6-diaminopimeloyl-D-alanyl-D-alanine synthetase, EC 6.3.2.15
   D-Alanyl-D-alanine + ATP + UDP-N-acetylmuramoyl-L-alanyl-D-gamma-glutamyl-meso-2,6-diaminopimelate => ADP + proton + hydrogenphosphate + UDP-N-acetylmuramoyl-L-alanyl-D-glutamyl-meso-2,6-diaminopimeloyl-D-alanyl-D-alanine  (cytosol)
   MetaNetX MNXR5251

29. Undecaprenyl diphosphate synthase, EC 2.5.1.31
   Farnesyl diphosphate + 8 Isopentenyl diphosphate => 8 Diphosphate + Undecaprenyl diphosphate  (cytosol)
   Genes: ERR1022290.contigs.RAST.CDS.233
   MetaNetX MNXR55990

Genes: ERR1022290.contigs.RAST.CDS.469, ERR1022290.contigs.RAST.CDS.417, ERR1022290.contigs.RAST.CDS.258, ERR1022290.contigs.RAST.CDS.2378, ERR1022290.contigs.RAST.CDS.2958, ERR1022290.contigs.RAST.CDS.671, ERR1022290.contigs.RAST.CDS.2006, ERR1022290.contigs.RAST.CDS.3105, ERR1022290.contigs.RAST.CDS.1878, ERR1022290.contigs.RAST.CDS.1359, ERR1022290.contigs.RAST.CDS.1867, ERR1022290.contigs.RAST.CDS.1373, ERR1022290.contigs.RAST.CDS.3066, ERR1022290.contigs.RAST.CDS.3067, ERR1022290.contigs.RAST.CDS.2137, ERR1022290.contigs.RAST.CDS.2957, ERR1022290.contigs.RAST.CDS.1131, ERR1022290.contigs.RAST.CDS.202, ERR1022290.contigs.RAST.CDS.158, ERR1022290.contigs.RAST.CDS.233

Subsystem: Cell wall biosynthesis